One subsystem of EMBL GEMs Helicobacter felis ATCC 49179, a genome-scale metabolic model of Helicobacter felis ATCC 49179: 12 reactions and 12 genes.
The model file names no subsystems; reactions are grouped by the subsystem or pathway that their identifiers have in BiGG, VMH, KEGG or MetaCyc, so a group may be only a fragment of its pathway.

1. Alcohol dehydrogenase (ethanol, NADP), EC 1.1.1.1, 1.1.1.184, 1.1.1.2
   Ethanol + NADP+ <-> Acetaldehyde + H+ + NADPH  (cytosol)
   Genes: HFELIS_RS04290 [WP_013469309_1] or WP_081458361.1

2. Enolase, EC 4.2.1.11
   D-Glycerate 2-phosphate <-> H2O + Phosphoenolpyruvate  (cytosol)
   Genes: eno [WP_013469424_1]

3. Fructose-bisphosphate aldolase, EC 4.1.2.13
   D-Fructose 1,6-bisphosphate <-> Dihydroxyacetone phosphate + Glyceraldehyde 3-phosphate  (cytosol)
   Genes: HFELIS_RS05780 [WP_013469607_1]

4. Triose-phosphate isomerase, EC 5.3.1.1
   Dihydroxyacetone phosphate <-> Glyceraldehyde 3-phosphate  (cytosol)
   Genes: HFELIS_RS07025 [WP_013469853_1]

5. Glyceraldehyde-3-phosphate dehydrogenase, EC 1.2.1.59
   Glyceraldehyde 3-phosphate + NAD+ + Phosphate <-> 3-Phospho-D-glyceroyl phosphate + H+ + NADH  (cytosol)
   Genes: gap [WP_013469261_1]

6. Phosphoglycerate kinase, EC 2.7.2.3
   3-Phospho-D-glycerate + ATP <-> 3-Phospho-D-glyceroyl phosphate + ADP  (cytosol)
   Genes: HFELIS_RS04035 [WP_013469262_1]

7. Fructose-bisphosphatase, EC 3.1.3.11
   D-Fructose 1,6-bisphosphate + H2O -> D-Fructose 6-phosphate + Phosphate  (cytosol)
   Genes: HFELIS_RS07435 [WP_013469936_1]

8. Glucose-6-phosphate isomerase, EC 5.3.1.9
   D-Glucose 6-phosphate <-> D-Fructose 6-phosphate  (cytosol)
   Genes: pgi [WP_013468949_1]

9. Hexokinase (D-glucose:ATP), EC 2.7.1.2
   ATP + D-Glucose -> ADP + D-Glucose 6-phosphate + H+  (cytosol)
   Genes: HFELIS_RS02405 [WP_013468948_1]

10. L-lactate dehydrogenase, EC 1.1.1.27
   L-Lactate + NAD+ <-> H+ + NADH + Pyruvate  (cytosol)

11. Phosphoenolpyruvate synthase, EC 2.7.9.2
   ATP + H2O + Pyruvate -> AMP + 2 H+ + Phosphoenolpyruvate + Phosphate  (cytosol)
   Genes: ppsA [WP_013469368_1]

12. Phosphoglycerate mutase, EC 5.4.2.12
   D-Glycerate 2-phosphate <-> 3-Phospho-D-glycerate  (cytosol)
   Genes: gpmI [WP_013469419_1]

Subsystem: Glycolysis / Gluconeogenesis